One subsystem of Gut microbiome atlas model msp_0049, a genome-scale metabolic model of unclassified Lachnoclostridium (metagenomic species pangenome msp_0049): 3 reactions.
The model file names no subsystems; reactions are grouped by the subsystem or pathway that their identifiers have in BiGG, VMH, KEGG or MetaCyc, so a group may be only a fragment of its pathway.

reaction | equation | compartment | EC | gene rule | PMID
rxn07804 | 2 NADPH + 2 H+ + Trinitrotoluene => H2O + 2 NADP + 4-Hydroxylamino-2,6-dinitrotoluene | cytosol | 1.-.-.- | - | -
rxn07807 | 2 NADH + 2 H+ + Trinitrotoluene => H2O + 2 NAD + 4-Hydroxylamino-2,6-dinitrotoluene | cytosol | 1.-.-.- | - | -
rxn07832 | 2 NADH + 2 H+ + Trinitrotoluene <=> H2O + 2 NAD + 2-Hydroxylamino-4,6-dinitrotoluene | cytosol | 1.-.-.- | - | -

Subsystem: Nitrotoluene degradation